Valine, leucine, and isoleucine metabolism in Pontibacter akesuensis AKS 1T
Subsystem of EMBL GEMs Pontibacter akesuensis AKS 1T, a genome-scale metabolic model of Pontibacter akesuensis AKS 1T. It holds 10 reactions and 6 genes.
The model file names no subsystems; reactions are grouped by the subsystem or pathway that their identifiers have in BiGG, VMH, KEGG or MetaCyc, so a group may be only a fragment of its pathway.

1. 3-hydroxyisobutyryl-CoA hydrolase, EC 3.1.2.4
   H2O + (S)-3-Hydroxyisobutyryl-CoA → CoA + H+ + 3-Hydroxy-2-methylpropanoate  (cytosol)

2. Acyl CoA dehydrogenase  isobutyryl CoA, EC 1.3.99.2
   O2 + 2 Isobutyryl-CoA → 2 H2O + 2 2-Methylprop-2-enoyl-CoA  (cytosol)
   Genes: WP_068837363.1 or WP_068838079.1

3. Isoleucine transaminase, EC 2.6.1.42
   2-Oxoglutarate + L-Isoleucine ⇌ (S)-3-Methyl-2-oxopentanoate + L-Glutamate  (cytosol)
   Genes: WP_068838404.1 or WP_068838565.1

4. Leucine transaminase, EC 2.6.1.67
   2-Oxoglutarate + L-Leucine ⇌ 4-Methyl-2-oxopentanoate + L-Glutamate  (cytosol)
   Genes: WP_068838404.1 or WP_068838565.1

5. L leucine dehydrogenase, EC 1.4.1.9
   H2O + L-Leucine + NAD+ ⇌ 4-Methyl-2-oxopentanoate + H+ + NADH + Ammonium  (cytosol)
   Genes: WP_068837840.1

6. Valine transaminase, EC 2.6.1.6
   2-Oxoglutarate + L-Valine ⇌ 3-Methyl-2-oxobutanoate + L-Glutamate  (cytosol)
   Genes: WP_068838404.1 or WP_068838565.1

7. Valine dehydrogenase, EC 1.4.1.23, 1.4.1.9
   H2O + NAD+ + L-Valine ⇌ 3-Methyl-2-oxobutanoate + H+ + NADH + Ammonium  (cytosol)
   Genes: WP_068837840.1

8. L-threonine deaminase, EC 4.3.1.19
   L-Threonine → 2-Oxobutanoate + Ammonium  (cytosol)
   Genes: WP_068839181.1

9. 2-aceto-2-hydroxybutanoate synthase, EC 2.2.1.6
   2-Oxobutanoate + H+ + Pyruvate → (S)-2-Aceto-2-hydroxybutanoate + CO2  (cytosol)

10. Ketol-acid reductoisomerase (2-Acetolactate), EC 1.1.1.86
   (S)-2-Aceto-2-hydroxybutanoate + H+ + NADPH ⇌ (R)-2,3-Dihydroxy-3-methylpentanoate + NADP+  (cytosol)